A KEGG organism pathway
Organism: Vibrio cholerae O1 O395 (Prokaryotes > Bacteria > other Gammaproteobacteria > Vibrio)
The steps and any description are KEGG's general ones. This genome's genes are matched to them by orthology.

## Genes
mutS (VC0395_A0063): DNA mismatch repair protein MutS [K03555]
mutL (VC0395_A2756): DNA mismatch repair protein MutL [K03572]
mutH (VC0395_A0200): DNA mismatch repair protein MutH [K03573]
uvrD (VC0395_A2571): DNA helicase II [K03657; EC 5.6.2.4]
sbcB (VC0395_A0855): exodeoxyribonuclease I [K01141; EC 3.1.11.1]
xseA (VC0395_A0294): exodeoxyribonuclease VII, large subunit [K03601; EC 3.1.11.6]
xseB (VC0395_A0414): exodeoxyribonuclease VII, small subunit [K03602; EC 3.1.11.6]
recJ (VC0395_A1993): single-stranded-DNA-specific exonuclease RecJ [K07462; EC 3.1.-.-]
ssb (VC0395_A2815): single-strand binding protein [K03111]
dnaE (VC0395_A1836): DNA polymerase III, alpha subunit [K02337; EC 2.7.7.7]
dnaN (VC0395_A2506): DNA polymerase III, beta chain [K02338; EC 2.7.7.7]
dnaZX (VC0395_A0572): DNA polymerase III, subunits gamma and tau [K02343; EC 2.7.7.7]
holA (VC0395_A0476): DNA polymerase III, delta subunit [K02340; EC 2.7.7.7]
holB (VC0395_A1601): DNA polymerase III, delta prime subunit [K02341; EC 2.7.7.7]
VC0395_A0909: putative DNA polymerase III, epsilon subunit [K02342; EC 2.7.7.7]
VC0395_A2692: putative DNA polymerase III, epsilon subunit [K02342; EC 2.7.7.7]
dnaQ (VC0395_A1825): DNA polymerase III, epsilon subunit [K02342; EC 2.7.7.7]
holC (VC0395_A2084): DNA polymerase III, chi subunit [K02339; EC 2.7.7.7]
holD (VC0395_A0187): DNA polymerase III, psi subunit [K02344; EC 2.7.7.7]
ligA-1 (VC0395_A0492): DNA ligase [K01972; EC 6.5.1.2]
dam (VC0395_A2203): DNA adenine methylase [K06223; EC 2.1.1.72]

This pathway is Mismatch repair - Vibrio cholerae O1 O395.
KEGG pathway vco03430
Class: Genetic Information Processing > Replication and repair

DNA mismatch repair (MMR) is a highly conserved biological pathway that plays a key role in maintaining genomic stability. MMR corrects DNA mismatches generated during DNA replication, thereby preventing mutations from becoming permanent in dividing cells. MMR also suppresses homologous recombination and was recently shown to play a role in DNA damage signaling. Defects in MMR are associated with genome-wide instability, predisposition to certain types of cancer including HNPCC, resistance to certain chemotherapeutic agents, and abnormalities in meiosis and sterility in mammalian systems. The Escherichia coli MMR pathway has been extensively studied and is well characterized. In E. coli, the mismatch-activated MutS-MutL-ATP complex licenses MutH to incise the nearest unmethylated GATC sequence. UvrD and an exonuclease generate a gap. This gap is filled by pol III and DNA ligase. The GATC sites are then methylated by Dam. Several human MMR proteins have been identified based on their homology to E. coli MMR proteins. These include human homologs of MutS and MutL. Although E. coli MutS and MutL proteins are homodimers, human MutS and MutL homologs are heterodimers. The role of hemimethylated dGATC sites as a signal for strand discrimination is not conserved from E. coli to human. Human MMR is presumed to be nick-directed in vivo, and is thought to discriminate daughter and template strands using a strand-specific nick.
